TRPV6
Organism: Homo sapiens
Evidence: text mining, prediction, high-throughput screens or automatic expansion of pathway diagrams; not curated as such by hand
Identifier: Q9H1D0
Protein name: Transient receptor potential cation channel subfamily V member 6

Text-mined or predicted regulation:
1. APEX1 (DNA repair nuclease/redox regulator APEX1) induces transcription of TRPV6 [ExTRI; PMID 7750534]
2. AR (Androgen receptor) induces transcription of TRPV6 [GEREDB; PMID 17533368]
3. ESR1 (Estrogen receptor) induces transcription of TRPV6 [GEREDB; PMID 17374692]
4. Transcription factors without a cited paper, each regulates transcription of TRPV6: CTCF, EGR1, FOXA1, GATA3 [PAZAR, DoRothEA confidence D]; TFAP2C [ARACNe-GTEx, HOCOMOCO, PAZAR, DoRothEA confidence B]